Predicted complex EDRF1-HSP90AA1-HSP90AB1-TSSK6 and others
Organism: Homo sapiens
Complex Portal accession: CPX-12937

Components:
HSP90AA1 (Heat shock protein HSP 90-alpha, UniProt P07900)
HSP90AB1 (Heat shock protein HSP 90-beta, UniProt P08238)
EDRF1 (Erythroid differentiation-related factor 1, UniProt Q3B7T1)
UNC45B (Protein unc-45 homolog B, UniProt Q8IWX7)
TSSK6 (Testis-specific serine/threonine-protein kinase 6, UniProt Q9BXA6)

hu.MAP: huMAP3_01040.1
Evidence: machine learning method evidence used in automatic assertion (ECO:0008004)